A KEGG organism pathway
Organism: Leptospirillum ferrooxidans (Prokaryotes > Bacteria > Nitrospirota > Leptospirillum)
The steps and any description are KEGG's general ones. This genome's genes are matched to them by orthology.

Reactions:
- D-Glucose 1-phosphate => dTDP-glucose. dTTP + D-Glucose 1-phosphate <=> Diphosphate + dTDP-glucose (R02328, EC 2.7.7.24). Catalysed by glucose-1-phosphate thymidylyltransferase: LFE_0803.
- dTDP-glucose => dTDP-4-oxo-6-deoxy-D-glucose. dTDP-glucose <=> dTDP-4-oxo-6-deoxy-D-glucose + H2O (R06513, EC 4.2.1.46). Catalysed by dTDP-glucose 4,6-dehydratase: LFE_0802.

Compounds on the reference map, across all species:
D-Glucose 1-phosphate; dTDP-glucose; dTDP-4-amino-4,6-dideoxy-D-glucose; Acarbose; dTDP-4-oxo-6-deoxy-D-glucose; Validamycin A; 2-epi-5-epi-Valiolone; 2-epi-5-epi-Valiolone 7-phosphate; 5-epi-Valiolone 7-phosphate; 5-epi-Valiolone; 2-Keto-5-epi-valiolone; Valienone; Valienone 7-phosphate; Salbostatin; Cetoniacytone A; Validoxylamine A; alpha-D-Sedoheptulopyranose 7-phosphate; Acarbose 7IV-phosphate; 5-epi-Valiolol 7-phosphate; 1-epi-Valienol 7-phosphate; 1,7-Diphospho-1-epi-valienol; NDP-1-epi-valienol 7-phosphate; dTDP-acarviose-7-phosphate; 1-epi-Valienol 1-phosphate; NDP-1-epi-valienol; Salbostatin 6'-phosphate; Validamine 7-phosphate; Validone 7-phosphate; Validoxylamine A 7'-phosphate; 2-Amino-5-epi-valiolone; 2-Aminovalienone; Cetoniacytone B; Validamycin B; Valienol 1-phosphate; GDP-valienol; Valienol 7-phosphate

This pathway is Acarbose and validamycin biosynthesis - Leptospirillum ferrooxidans.
KEGG pathway lfc00525
Class: Metabolism > Biosynthesis of other secondary metabolites

Related pathways:
- Pentose phosphate pathway; Amino sugar and nucleotide sugar metabolism
